Galactose metabolism in Niastella populi

Class: Carbohydrate metabolism. Proteins placed by automatic annotation (unreviewed entries).

Member: UDP-glucose 4-epimerase (EC 5.1.3.2). Genes: A4R26_07615 (A0A1V9EKA9)
  UDP-alpha-D-glucose = UDP-alpha-D-galactose [RHEA:22168]
